Solute transport > primary active transport > V-type ATPase complex > peripheral V1 subcomplex > subunit B
Erigeron canadensis, MapMan bin assignment (PLAZA 5.0)

Identifier: 24.1.1.2.2
Parent bin: Solute transport > primary active transport > V-type ATPase complex > peripheral V1 subcomplex

Genes assigned to this bin (2):
- ECA232G1238
- ECA246G2244
